Glycogen biosynthesis in Mesorhizobium neociceri

Class: Glycan biosynthesis. Proteins placed by automatic annotation (unreviewed entries).

Member: glucose-1-phosphate adenylyltransferase (EC 2.7.7.27). Genes: glgC (H0241_13970, A0A838B6L7)
  alpha-D-glucose 1-phosphate + ATP + H(+) = ADP-alpha-D-glucose + diphosphate [RHEA:12120]
Member: starch synthase (EC 2.4.1.21). Genes: glgA (H0241_13965, A0A838B5D4)
  [(1->4)-alpha-D-glucosyl](n) + ADP-alpha-D-glucose = [(1->4)-alpha-D-glucosyl](n+1) + ADP + H(+) [RHEA:18189]
Other members. Genes: glgB (H0241_13975, A0A838B4L1)
